EMBL GEMs Roseivivax isoporae LMG 25204: NAD Metabolism
Organism: Roseivivax isoporae LMG 25204
5 reactions and 4 genes.
The model file names no subsystems; reactions are grouped by the subsystem or pathway that their identifiers have in BiGG, VMH, KEGG or MetaCyc, so a group may be only a fragment of its pathway.

1. Nicotinate-mononucleotide adenylyltransferase, EC 6.3.5.1
   ATP + Deamino-NAD+ + L-Glutamine + H2O => AMP + L-Glutamate + H+ + NAD+ + Diphosphate  (cytosol)
   Genes: WP_043767662.1

2. Nicotinamide ribonucleotide phosphohydrolase, EC 3.1.3.5
   H2O + NMN => Phosphate + N Ribosylnicotinamide C11H15N2O5  (cytosol)
   Genes: WP_043767732.1 or WP_043774031.1

3. Purine nucleoside phosphorylase, EC 2.4.2.1
   Phosphate + N Ribosylnicotinamide C11H15N2O5 <=> H+ + Nicotinamide + Alpha-D-Ribose 1-phosphate  (cytosol)
   Genes: WP_043767684.1

4. Nicotinate D-ribonucleotide synthase (ATP), EC 2.7.1.173
   ATP + Nicotinate D-ribonucleoside => ADP + H+ + Nicotinate D-ribonucleotide  (cytosol)
   Genes: WP_043767732.1 or WP_043774031.1

5. 5'-nucleotidase, EC 3.1.3.5
   H2O + Nicotinate D-ribonucleotide => Phosphate + Nicotinate D-ribonucleoside  (cytosol)
   Genes: WP_043774031.1